NOP10: predicted functional interactions
Reactome functional interaction network. Organism: Homo sapiens.

- NOP10 has a predicted functional interaction (classifier score) with HMBOX1 (0.94), KRR1 (0.96), MYBBP1A (0.89), NAF1 (0.96), NOLC1 (0.92), NOP56 (0.99), NOP58 (0.93), NPM3 (0.92), PDCD11 (0.92), POP4 (0.89), RPF2 (0.89), RPS19 (0.88), SHQ1 (0.93).